# Primary immunodeficiency - Macrotis lagotis (bilby)
KEGG pathway mlao05340
Organism: Macrotis lagotis (bilby) (Eukaryotes > Animals > Mammals > other Metatheria)
Projected from a reference pathway through KEGG orthologs, so not all of it need apply to this organism.
Only part of this genome's gene assignments is listed here.
Class: Human Diseases > Immune disease

Primary immunodeficiencies (PIs) are a heterogeneous group of disorders, which affect cellular and humoral immunity or non-specific host defense mechanisms mediated by complement proteins, and cells such as phagocytes and natural killer (NK) cells. These disorders of the immune system cause increased susceptibility to infection, autoimmune disease, and malignancy. Most of PIs are due to genetic defects that affect cell maturation or function at different levels during hematopoiesis. Disruption of the cellular immunity is observed in patients with defects in T cells or both T and B cells. These cellular immunodeficiencies comprise 20% of all PIs. Disorders of humoral immunity affect B-cell differentiation and antibody production. They account for 70% of all PIs.

## Genes
- ADA (141504818): adenosine deaminase [K01488; EC 3.5.4.4]
- CD40LG (141498068): tumor necrosis factor ligand superfamily member 5 [K03161]
- UNG (141501787): uracil-DNA glycosylase [K03648; EC 3.2.2.27]
- IL2RG (141499876): interleukin 2 receptor gamma [K05070]
- IL7R (141503101): interleukin 7 receptor [K05072]
- TNFRSF13B (141498460): tumor necrosis factor receptor superfamily member 13B [K05150]
- 141489592: ATP-binding cassette, subfamily B (MDR/TAP), member 2 [K05653; EC 7.4.2.14]
- TAP1 (141523424): ATP-binding cassette, subfamily B (MDR/TAP), member 2 [K05653; EC 7.4.2.14]
- 141523428: ATP-binding cassette, subfamily B (MDR/TAP), member 3 [K05654; EC 7.4.2.14]
- LCK (141508786): lymphocyte cell-specific protein tyrosine kinase [K05856; EC 2.7.10.2]
- CD19 (141495725): B-lymphocyte antigen CD19 [K06465]
- IKBKG (141500687): inhibitor of nuclear factor kappa-B kinase subunit gamma [K07210]
- ZAP70 (141501247): tyrosine-protein kinase ZAP-70 [K07360; EC 2.7.10.2]
- BTK (141503202): Bruton agammaglobulinemia tyrosine kinase [K07370; EC 2.7.10.2]
- BLNK (141521102): B-cell linker protein [K07371]
- CIITA (141495257): MHC class II transactivator [K08060; EC 2.7.11.1]
- RFXANK (141500751): regulatory factor X-associated ankyrin-containing protein [K08062]
- RFXAP (141508547): regulatory factor X-associated protein [K08063]
- AIRE (141511847): autoimmune regulator [K10603]
- RAG1 (141516534): V(D)J recombination-activating protein 1 [K10628; EC 2.3.2.27]
- DCLRE1C (141493147): DNA cross-link repair 1C protein [K10887; EC 3.1.-.-]
- RAG2 (141516535): recombination-activating protein 2 [K10988]
- AICDA (141494238): activation-induced cytidine deaminase [K10989; EC 3.5.4.38]
- JAK3 (141501144): Janus kinase 3 [K11218; EC 2.7.10.2]
